MapMan bin: Cell cycle organisation > mitosis and meiosis > meiotic recombination > meiotic double strand break processing > MRE11-RAD50-NBS1 (MRN) complex
Species: Trifolium pratense
Database: MapMan bin assignment (PLAZA 5.0)
Identifier: 13.3.5.3.1
Parent bin: Cell cycle organisation > mitosis and meiosis > meiotic recombination > meiotic double strand break processing
Child terms with annotated genes: Cell cycle organisation > mitosis and meiosis > meiotic recombination > meiotic double strand break processing > MRE11-RAD50-NBS1 (MRN) complex > component MRE11 (1); Cell cycle organisation > mitosis and meiosis > meiotic recombination > meiotic double strand break processing > MRE11-RAD50-NBS1 (MRN) complex > component RAD50 (1); Cell cycle organisation > mitosis and meiosis > meiotic recombination > meiotic double strand break processing > MRE11-RAD50-NBS1 (MRN) complex > component NBS1 (2)

Cell cycle organisation > mitosis and meiosis > meiotic recombination > meiotic double strand break processing > MRE11-RAD50-NBS1 (MRN) complex > component MRE11 (1):
TPR.G32857

Cell cycle organisation > mitosis and meiosis > meiotic recombination > meiotic double strand break processing > MRE11-RAD50-NBS1 (MRN) complex > component RAD50 (1):
TPR.G25379

Cell cycle organisation > mitosis and meiosis > meiotic recombination > meiotic double strand break processing > MRE11-RAD50-NBS1 (MRN) complex > component NBS1 (2):
TPR.G15397, TPR.G36125
